Folate Metabolism in Nocardiopsis sinuspersici UTMC102
Subsystem of EMBL GEMs Nocardiopsis sinuspersici UTMC102, a genome-scale metabolic model of Nocardiopsis sinuspersici UTMC102. It holds 11 reactions and 13 genes.
The model file names no subsystems; reactions are grouped by the subsystem or pathway that their identifiers have in BiGG, VMH, KEGG or MetaCyc, so a group may be only a fragment of its pathway.

- Glycolaldehyde + H2O + NAD+ -> Glycolate + 2 H+ + NADH in the cytosol. Glycolaldehyde dehydrogenase (EC 1.2.1.21), encoded by WP_077690437.1 or WP_077691230.1 or WP_077693335.1.
- ATP + 2 Amino 4 hydroxy 6 hydroxymethyl 7 8 dihydropteridine -> AMP + H+ + 2 Amino 4 hydroxy 6 hydroxymethyl 7 8 dihydropteridine diphosphate in the cytosol. 2-amino-4-hydroxy-6-hydroxymethyldihydropteridine diphosphokinase, encoded by WP_077693042.1.
- 4-Aminobenzoate + 2 Amino 4 hydroxy 6 hydroxymethyl 7 8 dihydropteridine diphosphate -> Dihydropteroate + Diphosphate in the cytosol. Dihydropteroate synthase (EC 2.5.1.15), encoded by WP_077689669.1 or WP_077693761.1.
- 5,10-Methylenetetrahydrofolate + NADP+ <-> 5,10-Methenyltetrahydrofolate + NADPH in the cytosol. Methylenetetrahydrofolate dehydrogenase (NADP) (EC 1.5.1.5), encoded by WP_077691918.1.
- H2O + 5,10-Methenyltetrahydrofolate <-> 10-Formyltetrahydrofolate + H+ in the cytosol. Methenyltetrahydrofolate cyclohydrolase (EC 3.5.4.9), encoded by WP_077691918.1.
- 10-Formyltetrahydrofolate + H2O -> Formate + H+ + 5,6,7,8-Tetrahydrofolate in the cytosol. Formyltetrahydrofolate deformylase (EC 3.5.1.10), encoded by WP_077689115.1.
- H2O + 5,10-Methenyltetrahydrofolate -> 5-Formyltetrahydrofolate + H+ in the cytosol. Tetrahydrofolate aminomethyltransferase (EC 2.1.2.10), no gene assigned.
- 5-Formyltetrahydrofolate + H+ -> H2O + 5,10-Methenyltetrahydrofolate in the cytosol. Aminomethyltransferase (EC 2.1.2.10), encoded by WP_077689127.1 or WP_077692040.1.
- 5-Formyltetrahydrofolate + ATP -> ADP + 5,10-Methenyltetrahydrofolate + Phosphate in the cytosol. 5 formethyltetrahydrofolate cyclo ligase (EC 6.3.3.2), encoded by WP_077690940.1.
- 5,10-Methylenetetrahydrofolate + NAD+ -> 5,10-Methenyltetrahydrofolate + NADH in the cytosol. Methylenetetrahydrofolate dehydrogenase  NAD (EC 1.5.1.15), encoded by WP_077691918.1.
- 2 H+ + 5,10-Methylenetetrahydrofolate + NADPH -> 5-Methyltetrahydrofolate + NADP+ in the cytosol. 5 10 methylenetetrahydrofolatereductase  NADPH (EC 1.5.1.20), encoded by WP_077689715.1 or WP_077693582.1.

Genes: WP_077689669.1, WP_077693761.1, WP_077689127.1, WP_077692040.1, WP_077690940.1, WP_077689115.1, WP_077690437.1, WP_077691230.1, WP_077693335.1, WP_077693042.1, WP_077691918.1, WP_077689715.1, WP_077693582.1